Organism: Secale cereale
Source: MapMan bin assignment (PLAZA 5.0)

Subgroup 1 (27):
GWHGASIY041274, GWHGASIY005063, GWHGASIY017404, GWHGASIY011402, GWHGASIY009928, GWHGASIY024322, GWHGASIY014542, GWHGASIY011833, GWHGASIY012141, GWHGASIY021186, GWHGASIY020158, GWHGASIY024315, GWHGASIY017333, GWHGASIY020148, GWHGASIY009234, GWHGASIY001843, GWHGASIY021219, GWHGASIY004357, GWHGASIY001845, GWHGASIY032224, GWHGASIY031060, GWHGASIY043474, GWHGASIY031302, GWHGASIY040885, GWHGASIY011355,
GWHGASIY008991, GWHGASIY041156

Subgroup 2 (24):
GWHGASIY020955, GWHGASIY007231, GWHGASIY007706, GWHGASIY024672, GWHGASIY018899, GWHGASIY001420, GWHGASIY003943, GWHGASIY037496, GWHGASIY037232, GWHGASIY017836, GWHGASIY007708, GWHGASIY007707, GWHGASIY024658, GWHGASIY000955, GWHGASIY014522, GWHGASIY037231, GWHGASIY007043, GWHGASIY028740, GWHGASIY035503, GWHGASIY024659, GWHGASIY037514, GWHGASIY023694, GWHGASIY022424, GWHGASIY037229

Subgroup 3 (27):
GWHGASIY030031, GWHGASIY040891, GWHGASIY031122, GWHGASIY010771, GWHGASIY025302, GWHGASIY013065, GWHGASIY004829, GWHGASIY015662, GWHGASIY040892, GWHGASIY031123, GWHGASIY004836, GWHGASIY031124, GWHGASIY029784, GWHGASIY037169, GWHGASIY010134, GWHGASIY030027, GWHGASIY019249, GWHGASIY032740, GWHGASIY013066, GWHGASIY002484, GWHGASIY022891, GWHGASIY013092, GWHGASIY004837, GWHGASIY022105, GWHGASIY029783,
GWHGASIY004839, GWHGASIY013067

Subgroup 4 (2):
GWHGASIY006478, GWHGASIY007774

Subgroup 5 (4):
GWHGASIY011761, GWHGASIY039661, GWHGASIY015546, GWHGASIY013830

MapMan bin: RNA biosynthesis > transcriptional regulation > B3  transcription factor superfamily
Identifier: 15.5.5
Parent bin: RNA biosynthesis > transcriptional regulation
Child terms with annotated genes: RNA biosynthesis > transcriptional regulation > B3  transcription factor superfamily > transcription factor (ARF) (27); RNA biosynthesis > transcriptional regulation > B3  transcription factor superfamily > transcription factor (REM) (24); RNA biosynthesis > transcriptional regulation > B3  transcription factor superfamily > transcription factor (RAV/NGATHA) (27); RNA biosynthesis > transcriptional regulation > B3  transcription factor superfamily > transcription factor (LAV-VAL) (2); RNA biosynthesis > transcriptional regulation > B3  transcription factor superfamily > transcription factor (LAV-ABI3) (4)
